A KEGG organism pathway
Organism: Panulirus ornatus (ornate spiny lobster) (Eukaryotes > Animals > other Arthropods > Crustaceans)
Projected from a reference pathway through KEGG orthologs, so not all of it need apply to this organism.
Only part of this genome's gene assignments is listed here.

Reactions:
  2-Aminoethylphosphonate => CMP-2-aminoethylphosphonate. CTP + 2-Aminoethylphosphonate <=> Diphosphate + CMP-2-aminoethylphosphonate (R04247, EC 2.7.7.14). Catalysed by ethanolamine-phosphate cytidylyltransferase: Pect (139761375).
  CMP-2-aminoethylphosphonate => Diacylglyceryl-2-aminoethylphosphonate. CMP-2-aminoethylphosphonate + 1,2-Diacyl-sn-glycerol <=> CMP + Diacylglyceryl-2-aminoethylphosphonate (R04920, EC 2.7.8.1). Catalysed by ethanolaminephosphotransferase: 139757842, bbc (139763838).
  N-Trimethyl-2-aminoethylphosphonate => CMP-N-trimethyl-2-aminoethylphosphonate. CTP + N-Trimethyl-2-aminoethylphosphonate <=> Diphosphate + CMP-N-trimethyl-2-aminoethylphosphonate (R02590, EC 2.7.7.15). Catalysed by choline-phosphate cytidylyltransferase: 139748084.

The pathway described above: Phosphonate and phosphinate metabolism - Panulirus ornatus (ornate spiny lobster)
KEGG pathway porn00440
Class: Metabolism > Metabolism of other amino acids

Natural products containing carbon-phosphorous bonds, so-called C-P compounds, are derivatives of phosphonate and phosphinate with substitution of alkyl group for hydrogen of phosphorus-hydrogen bonds. C-P compounds have been found in many organisms, but only protists and bacteria, mostly Actinobacteria, have biosynthetic capacity. A common reaction in the biosynthetic pathway is C-P bond forming reaction from phosphoenolpyruvate (PEP) to phosphonopyruvate (PnPy) catalyzed by PEP phosphomutase. 2-Aminoethylphosphonate (AEP) is the most abundant C-P compound in the natural world. AEP derivatives include phosphonoprotein, phosphonoglycan, and phosphonolipid. Other known C-P compounds are bioactive substances used in medicine (antibiotics) and agriculture (herbicide) such as fosfomycin, FR-33289, rhizocticin, and bialaphos.
